A KEGG organism pathway
Organism: Myxococcus landrumensis (Prokaryotes > Bacteria > Myxococcota > Myxococcus)
The steps and any description are KEGG's general ones. This genome's genes are matched to them by orthology.
Only part of this genome's gene assignments is listed here.

[Reaction sequence 1 (genes listed for only part of it)]
1) Sulfate <=> Adenylyl sulfate. ATP + Sulfate <=> Diphosphate + Adenylyl sulfate (R00529, EC 2.7.7.4). Catalysed by sulfate adenylyltransferase subunit 2: cysD (JY572_04345), cysD (JY572_12955).
2) Adenylyl sulfate => 3'-Phosphoadenylyl sulfate. ATP + Adenylyl sulfate <=> ADP + 3'-Phosphoadenylyl sulfate (R00509, EC 2.7.1.25). Catalysed by adenylylsulfate kinase: cysC (JY572_04355), cysC (JY572_07300).
3) 3'-Phosphoadenylyl sulfate => Sulfite. Reaction R02021.
4) Sulfite <=> Hydrogen sulfide. Hydrogen sulfide + 3 NADP+ + 3 H2O <=> Sulfite + 3 NADPH + 3 H+ (R00858, EC 1.8.1.2). Catalysed by sulfite reductase (NADPH) hemoprotein beta-component: cysI (JY572_12970).

[Further reactions]
- L-Serine => O-Acetyl-L-serine. L-Serine + Acetyl-CoA <=> O-Acetyl-L-serine + CoA (R00586, EC 2.3.1.30). Catalysed by serine O-acetyltransferase: JY572_17925, JY572_26950, JY572_35040.
- Thiosulfate => Sulfate. Thiosulfate + 5 H2O + 8 Ferricytochrome c <=> 2 Sulfate + 8 Ferrocytochrome c + 10 H+ (R10151). Catalysed by S-sulfosulfanyl-L-cysteine sulfohydrolase: JY572_22725.
- 3'-Phosphoadenylyl sulfate => Adenylyl sulfate. 3'-Phosphoadenylyl sulfate + H2O <=> Adenylyl sulfate + Orthophosphate (R00508, EC 3.1.3.7). Catalysed by 3'(2'), 5'-bisphosphate nucleotidase: JY572_12635.

[Other genes on the map]
- cysT (JY572_00230): sulfate/thiosulfate transport system permease protein [K02046]
- JY572_26485: ABC transporter substrate-binding protein [K15553]

This pathway is Sulfur metabolism - Myxococcus landrumensis.
KEGG pathway mlan00920
Class: Metabolism > Energy metabolism

[Modules complete in this genome]
- Cysteine biosynthesis, serine => cysteine (M00021)
- Assimilatory sulfate reduction, sulfate => H2S (M00176)
